L-methionine biosynthesis via de novo pathway in Pedobacter psychrophilus

Class: Amino-acid biosynthesis. Proteins placed by automatic annotation (unreviewed entries).

Sub-pathway: L-homocysteine from O-succinyl-L-homoserine
Step 1 of 1. Genes: metZ (A5893_04680, A0A179DHH6)
  O-succinyl-L-homoserine + hydrogen sulfide = L-homocysteine + succinate [RHEA:27826]

Sub-pathway: L-homoserine from L-aspartate
Step 1 of 3: aspartate kinase (EC 2.7.2.4). Genes: A5893_09075 (A0A179DHE3), A5893_06880 (A0A179DJF2)
  L-aspartate + ATP = 4-phospho-L-aspartate + ADP [RHEA:23776]
Step 1 of 3: aspartate kinase (EC 2.7.2.4); homoserine dehydrogenase (EC 1.1.1.3). Genes: A5893_11950 (A0A179DCI2)
  L-aspartate + ATP = 4-phospho-L-aspartate + ADP [RHEA:23776]
  L-homoserine + NAD(+) = L-aspartate 4-semialdehyde + NADH + H(+) [RHEA:15757]
  L-homoserine + NADP(+) = L-aspartate 4-semialdehyde + NADPH + H(+) [RHEA:15761]
Step 2 of 3: aspartate-semialdehyde dehydrogenase (EC 1.2.1.11). Genes: asd (A5893_00900, A0A179DL09)
  L-aspartate 4-semialdehyde + phosphate + NADP(+) = 4-phospho-L-aspartate + NADPH + H(+) [RHEA:24284]
Step 3 of 3: homoserine dehydrogenase (EC 1.1.1.3). Genes: A5893_08860 (A0A179DFK5)
  L-homoserine + NADP(+) = L-aspartate 4-semialdehyde + NADPH + H(+) [RHEA:15761]

Sub-pathway: L-methionine from L-homocysteine (MetH route)
Step 1 of 1: methionine synthase (EC 2.1.1.13). Genes: A5893_13990 (A0A179DCV4)
  (6S)-5-methyl-5,6,7,8-tetrahydrofolate + L-homocysteine = (6S)-5,6,7,8-tetrahydrofolate + L-methionine [RHEA:11172]

Sub-pathway: O-acetyl-L-homoserine from L-homoserine
Step 1 of 1: homoserine O-acetyltransferase (EC 2.3.1.31). Genes: metAA (A5893_08345, A0A179DGK4)
  L-homoserine + acetyl-CoA = O-acetyl-L-homoserine + CoA [RHEA:13701]
